FMN biosynthesis in Maridesulfovibrio gilichinskyi

Class: Cofactor biosynthesis. Proteins placed by automatic annotation (unreviewed entries).

Sub-pathway: FMN from riboflavin (ATP route)
Step 1 of 1: riboflavin kinase (EC 2.7.1.26); FAD synthase (EC 2.7.7.2). Genes: SAMN06295933_1423 (A0A1X7CY95)
  riboflavin + ATP = FMN + ADP + H(+) [RHEA:14357]
  FMN + ATP + H(+) = FAD + diphosphate [RHEA:17237]
